Histidine metabolism in Corynebacterium callunae DSM 20147
Subsystem of EMBL GEMs Corynebacterium callunae DSM 20147, a genome-scale metabolic model of Corynebacterium callunae DSM 20147. It holds 10 reactions and 11 genes.
The model file names no subsystems; reactions are grouped by the subsystem or pathway that their identifiers have in BiGG, VMH, KEGG or MetaCyc, so a group may be only a fragment of its pathway.

1. Phosphoribosylpyrophosphate synthetase, EC 2.7.6.1
   ATP + Alpha-D-Ribose 5-phosphate <=> AMP + H+ + 5-Phospho-alpha-D-ribose 1-diphosphate  (cytosol)
   Genes: WP_015650779.1

2. ATP phosphoribosyltransferase, EC 2.4.2.17
   ATP + 5-Phospho-alpha-D-ribose 1-diphosphate => Diphosphate + 1-(5-Phosphoribosyl)-ATP  (cytosol)
   Genes: WP_015651257.1

3. Phosphoribosyl-ATP pyrophosphatase, EC 3.6.1.31
   H2O + 1-(5-Phosphoribosyl)-ATP => H+ + Diphosphate + 1-(5-Phosphoribosyl)-AMP  (cytosol)
   Genes: WP_015651258.1

4. Phosphoribosyl-AMP cyclohydrolase, EC 3.5.4.19
   H2O + 1-(5-Phosphoribosyl)-AMP => 1-(5-Phosphoribosyl)-5-[(5-phosphoribosylamino)methylideneamino]imidazole-4-carboxamide  (cytosol)
   Genes: WP_015651629.1

5. 1-(5-phosphoribosyl)-5-[(5-phosphoribosylamino)methylideneamino)imidazole-4-carboxamide isomerase, EC 5.3.1.16
   1-(5-Phosphoribosyl)-5-[(5-phosphoribosylamino)methylideneamino]imidazole-4-carboxamide <=> 5-[(5-phospho-1-deoxyribulos-1-ylamino)methylideneamino]-1-(5-phosphoribosyl)imidazole-4-carboxamide  (cytosol)
   Genes: WP_015651632.1

6. Imidazole-glycerol-3-phosphate synthase, EC 4.1.3.-
   L-Glutamine + 5-[(5-phospho-1-deoxyribulos-1-ylamino)methylideneamino]-1-(5-phosphoribosyl)imidazole-4-carboxamide => 5-Amino-1-(5-Phospho-D-ribosyl)imidazole-4-carboxamide + D-erythro-1-(Imidazol-4-yl)glycerol 3-phosphate + L-Glutamate + H+  (cytosol)
   Genes: WP_015651630.1

7. Imidazoleglycerol-phosphate dehydratase, EC 4.2.1.19
   D-erythro-1-(Imidazol-4-yl)glycerol 3-phosphate => H2O + 3-(Imidazol-4-yl)-2-oxopropyl phosphate  (cytosol)
   Genes: WP_015651636.1

8. Histidinol-phosphate transaminase, EC 2.6.1.9
   L-Glutamate + 3-(Imidazol-4-yl)-2-oxopropyl phosphate => 2-Oxoglutarate + L-Histidinol phosphate  (cytosol)
   Genes: WP_015650104.1 or WP_015651637.1

9. Histidinol-phosphatase, EC 3.1.3.15
   H2O + L-Histidinol phosphate => L-Histidinol + Phosphate  (cytosol)
   Genes: WP_015650607.1

10. Histidinol dehydrogenase, EC 1.1.1.23
   H2O + L-Histidinol + 2 NAD+ => 3 H+ + L-Histidine + 2 NADH  (cytosol)
   Genes: WP_015651638.1